One subsystem of AGORA2 Corynebacterium ammoniagenes DSM 20306, a genome-scale metabolic model of Corynebacterium ammoniagenes DSM 20306, version 2.01: 17 reactions and 19 genes.

1. ATP phosphoribosyltransferase, EC 2.4.2.17
   ATP + 5-Phospho-alpha-D-ribose 1-diphosphate -> Diphosphate + 1-(5-Phosphoribosyl)-ATP  (cytosol)
   Genes: 649754.3.380_1.peg

2. phosphoribosyl-ATP pyrophosphatase, EC 3.6.1.31
   Water + 1-(5-Phosphoribosyl)-ATP -> proton + Diphosphate + 1-(5-Phosphoribosyl)-AMP  (cytosol)
   Genes: 649754.3.381_4.peg

3. phosphoribosyl-AMP cyclohydrolase, EC 3.5.4.19
   Water + 1-(5-Phosphoribosyl)-AMP -> 1-(5-Phosphoribosyl)-5-[(5-phosphoribosylamino)methylideneamino]imidazole-4-carboxamide  (cytosol)
   Genes: 649754.3.91_5.peg

4. 1-(5-phosphoribosyl)-5-[(5-phosphoribosylamino)methylideneamino)imidazole-4-carboxamide isomerase, EC 5.3.1.16
   1-(5-Phosphoribosyl)-5-[(5-phosphoribosylamino)methylideneamino]imidazole-4-carboxamide <-> 5-[(5-phospho-1-deoxyribulos-1-ylamino)methylideneamino]-1-(5-phosphoribosyl)imidazole-4-carboxamide  (cytosol)
   Genes: 649754.3.88_6.peg

5. Imidazole-glycerol-3-phosphate synthase, EC 2.4.2.-
   L-glutamine + 5-[(5-phospho-1-deoxyribulos-1-ylamino)methylideneamino]-1-(5-phosphoribosyl)imidazole-4-carboxamide -> 5-Amino-1-(5-Phospho-D-ribosyl)imidazole-4-carboxamide + D-erythro-1-(Imidazol-4-yl)glycerol 3-phosphate + L-glutamate + proton  (cytosol)
   Genes: 649754.3.87_7.peg

6. imidazoleglycerol-phosphate dehydratase, EC 4.2.1.19
   D-erythro-1-(Imidazol-4-yl)glycerol 3-phosphate -> Water + 3-(Imidazol-4-yl)-2-oxopropyl phosphate  (cytosol)
   Genes: 649754.3.84_8.peg

7. Histidinol-phosphate aminotransferase (EC 2.6.1.9)
   2-Oxoglutarate + L-Histidinol phosphate <-> L-glutamate + 3-(Imidazol-4-yl)-2-oxopropyl phosphate  (cytosol)
   Genes: 649754.3.83_9.peg

8. histidinol-phosphatase, EC 3.1.3.15
   Water + L-Histidinol phosphate -> L-Histidinol + hydrogenphosphate  (cytosol)
   Genes: 649754.3.1278_12.peg or 649754.3.89_12.peg

9. histidinol dehydrogenase, EC 1.1.1.23
   Water + L-Histidinol + 2 Nicotinamide adenine dinucleotide -> 3 proton + L-histidine + 2 Nicotinamide adenine dinucleotide - reduced  (cytosol)
   Genes: 649754.3.82_15.peg

10. Histidase, EC 4.3.1.3
   L-histidine -> Ammonium + Urocanate  (cytosol)
   Genes: g.2775.peg.386

11. Urocanase, EC 4.2.1.49
   Water + Urocanate -> 4-Imidazolone-5-propanoate  (cytosol)
   Genes: g.2775.peg.491

12. Imidazolonepropionase, EC 3.5.2.7
   4-Imidazolone-5-propanoate + Water -> N-Formimidoyl-L-glutamate + proton  (cytosol)
   Genes: g.2775.peg.504

13. formimidoylglutamase, EC 3.5.3.8
   N-Formimidoyl-L-glutamate + Water + proton -> Formamide + L-glutamate  (cytosol)
   Genes: g.2775.peg.852 or g.2775.peg.2477

14. Histidine Decarboxylase, EC 4.1.1.22, 4.1.1.28
   proton + L-histidine -> Carbon dioxide + Histamine  (cytosol)
   Genes: g.2775.peg.202

15. L-histidinol:NAD+ oxidoreductase
   L-Histidinol + Nicotinamide adenine dinucleotide <-> proton + L-Histidinal + Nicotinamide adenine dinucleotide - reduced  (cytosol)
   Genes: g.2775.peg.2292 or g.2775.peg.2292

16. L-histidinal:NAD+ oxidoreductase
   Water + L-Histidinal + Nicotinamide adenine dinucleotide -> 2 proton + L-histidine + Nicotinamide adenine dinucleotide - reduced  (cytosol)
   Genes: g.2775.peg.2292 or g.2775.peg.2292

17. Imidazole Acetaldeyde Dehydrogenase, EC 1.2.1.3
   Water + imidazole-4-acetaldehyde + Nicotinamide adenine dinucleotide -> 2 proton + imidazol-4-ylacetate + Nicotinamide adenine dinucleotide - reduced  (cytosol)
   Genes: g.2775.peg.708 or g.2775.peg.2281

Subsystem: Histidine metabolism